Pathway: Other glycan degradation - Nostoc flagelliforme
KEGG pathway nfl00511
Organism: Nostoc flagelliforme (Prokaryotes > Bacteria > Cyanobacteriota > Nostoc)
Genes are placed on KEGG's reference pathway by orthology. The organism may not use every step.
Class: Metabolism > Glycan biosynthesis and metabolism

Genes:
COO91_06521: alpha-mannosidase [K01191; EC 3.2.1.24]
COO91_10617: FUCA, alpha-L-fucosidase [K01206; EC 3.2.1.51]
COO91_05911: GBA2, non-lysosomal glucosylceramidase [K17108; EC 3.2.1.45]
